# Predicted complex ZNF254-ZNF479
Organism: Homo sapiens
Complex Portal accession: CPX-20679

Components:
- ZNF254 (Zinc finger protein 254, UniProt O75437)
- ZNF479 (Zinc finger protein 479, UniProt Q96JC4)

hu.MAP: huMAP3_04457.1
Evidence: machine learning method evidence used in automatic assertion (ECO:0008004)